Urea degradation in Roseicitreum antarcticum

Class: Nitrogen metabolism. Proteins placed by automatic annotation (unreviewed entries).

Sub-pathway: CO(2) and NH(3) from urea (urease route)
Step 1 of 1: urease (EC 3.5.1.5). Genes: ureC (SAMN04488238_10816, A0A1H3BDH1), ureA (SAMN04488238_10814, A0A1H3BDK6), ureB (SAMN04488238_10815, A0A1H3BDZ8)
  urea + 2 H2O + H(+) = hydrogencarbonate + 2 NH4(+) [RHEA:20557]
